L-proline biosynthesis in Marinithermofilum abyssi

Class: Amino-acid biosynthesis. Proteins placed by automatic annotation (unreviewed entries).

Sub-pathway: L-glutamate 5-semialdehyde from L-glutamate
Step 1 of 2: glutamate 5-kinase (EC 2.7.2.11). Genes: proB (GCM10011571_09130, A0A8J2YC01)
  L-glutamate + ATP = L-glutamyl 5-phosphate + ADP [RHEA:14877]
Step 2 of 2: glutamate-5-semialdehyde dehydrogenase (EC 1.2.1.41). Genes: proA (GCM10011571_09140, A0A8J2VEN4)
  L-glutamate 5-semialdehyde + phosphate + NADP(+) = L-glutamyl 5-phosphate + NADPH + H(+) [RHEA:19541]

Sub-pathway: L-glutamate 5-semialdehyde from L-ornithine
Step 1 of 1: ornithine aminotransferase (EC 2.6.1.13). Genes: rocD (GCM10011571_14630, A0A8J2VI86)
  a 2-oxocarboxylate + L-ornithine = L-glutamate 5-semialdehyde + an L-alpha-amino acid [RHEA:13877]

Sub-pathway: L-proline from L-glutamate 5-semialdehyde
Step 1 of 1: pyrroline-5-carboxylate reductase (EC 1.5.1.2). Genes: proC (GCM10011571_14590, A0A8J2VH77), proC (GCM10011571_31240, A0A8J2VK74)
  L-proline + NAD(+) = (S)-1-pyrroline-5-carboxylate + NADH + 2 H(+) [RHEA:14105]
  L-proline + NADP(+) = (S)-1-pyrroline-5-carboxylate + NADPH + 2 H(+) [RHEA:14109]
